Tricarboxylic acid cycle in Acipenser baerii

Class: Carbohydrate metabolism. Proteins placed by automatic annotation (unreviewed entries).

Sub-pathway: fumarate from succinate (eukaryal route)
Step 1 of 1: succinate dehydrogenase (EC 1.3.5.1). Genes: SDHA (A0A2Z4EDK4)
  (R)-malate + a quinone = enol-oxaloacetate + a quinol [RHEA:79827]
  (S)-malate + a quinone = enol-oxaloacetate + a quinol [RHEA:79831]
  a ubiquinone + succinate = a ubiquinol + fumarate [RHEA:13713]
